Photosynthesis > photophosphorylation > photosystem II > PS-II complex > reaction center complex > component D2/PsbD
Panicum hallii, MapMan bin assignment (PLAZA 5.0)

Identifier: 1.1.1.2.1.2
Parent bin: Photosynthesis > photophosphorylation > photosystem II > PS-II complex > reaction center complex

Genes assigned to this bin (1):
- Pahal.9G306800
